# Secondary bile acid biosynthesis - Aquihabitans sp. G128
KEGG pathway aqz00121
Organism: Aquihabitans sp. G128 (Prokaryotes > Bacteria > Actinomycetota > Aquihabitans)
Projected from a reference pathway through KEGG orthologs, so not all of it need apply to this organism.
Class: Metabolism > Lipid metabolism

[Genes]
* KSP35_14430: SDR family NAD(P)-dependent oxidoreductase [K00076; EC 1.1.1.159]
* KSP35_22785: AMP-binding protein [K15868; EC 6.2.1.7]
